Regulation of lemma joint development and leaf angle by cytokinin

Organism: Echinochloa crus-galli
Source: Plant Reactome R-ECG-9828944; GO: gravitropism (GO:0009630)

Inferred computationally, by protein orthology, from the curated rice pathway; names of forms and residue numbers follow that pathway's proteins.

Parent pathway: Shoot gravitropism: development, growth, and architecture of shoot in response to gravity

Steps (the source gives no order):

(1) Degradation of isopentenyladenine
H+ + H2O + FAD + isopentenyladenine => FADH2 + 3-methyl-2-butenal + Adenine
Location: endoplasmic reticulum lumen
Enzyme or catalyst: Homologues of CKX3, cytokinin dehydrogenase activity (EC 1.5.99.12)
Where:
  isopentenyladenine = N(6)-dimethylallyladenine
  3-methyl-2-butenal = 3-methylbut-2-enal
  Homologues of CKX3 = any of CKX3 (scaffold27.758), CKX3 (scaffold112.240), CKX3 (scaffold165.75)

(2) Degradation of trans-zeatin
H+ + H2O + FAD + trans-zeatin => FADH2 + Adenine + 3-methyl-4-trans-hydroxy-2-butenal
Location: endoplasmic reticulum lumen

(3) Degradation of trans-zeatin riboside
H+ + H2O + FAD + trans-zeatin riboside => FADH2 + adenosine + 3-methyl-4-trans-hydroxy-2-butenal
Location: endoplasmic reticulum lumen
Where:
  trans-zeatin riboside = 9-ribosyl-trans-zeatin

Participating genes (3): scaffold112.240, scaffold165.75, scaffold27.758